Organism: Oropetium thomaeum
Source: MapMan bin assignment (PLAZA 5.0)

Genes assigned to this bin (2):
- Ot_Chr4_g08172
- Ot_Chr4_g00138

MapMan bin: Photosynthesis > photophosphorylation > linear electron flow > ferredoxin electron carrier activities > non-NADP-reduction-targeted ferredoxin (FdC)
Identifier: 1.1.5.1.2
Parent bin: Photosynthesis > photophosphorylation > linear electron flow > ferredoxin electron carrier activities
